# Solute transport > carrier-mediated transport > CDF superfamily

Organism: Panicum hallii
Source: MapMan bin assignment (PLAZA 5.0)

Solute transport > carrier-mediated transport > CDF superfamily > CaCA family (14):
Pahal.1G030900, Pahal.1G105100, Pahal.1G170200, Pahal.3G024600, Pahal.3G153100, Pahal.3G504000, Pahal.5G287600, Pahal.5G518900, Pahal.7G319300, Pahal.8G251500, Pahal.9G146300, Pahal.9G241800, Pahal.9G438600, Pahal.9G582900

Solute transport > carrier-mediated transport > CDF superfamily > CDF family (11):
Pahal.9G541600, Pahal.6G201801, Pahal.9G154600, Pahal.1G417800, Pahal.3G249300, Pahal.5G098300, Pahal.3G105000, Pahal.5G460100, Pahal.7G089500, Pahal.9G468600, Pahal.1G461900

Identifier: 24.2.9
Parent bin: Solute transport > carrier-mediated transport
Child terms with annotated genes: Solute transport > carrier-mediated transport > CDF superfamily > CaCA family (14); Solute transport > carrier-mediated transport > CDF superfamily > CDF family (11)
